Target: Slc39a12
Organism: Mus musculus (translated from human by orthology)
Evidence: text mining, prediction, high-throughput screens or automatic expansion of pathway diagrams; not curated as such by hand
Identifier: Q5FWH7
Protein name: Zinc transporter ZIP12

Text-mined or predicted regulation:
1. Stat1 regulates transcription of Slc39a12 [PAZAR, DoRothEA confidence D; PMID 17558387]
2. Transcription factors without a cited paper, each regulates transcription of Slc39a12: Egr1, Esr1, Fos, Gata3, Runx1 [PAZAR, DoRothEA confidence D]; Hoxa9 [ReMap, DoRothEA confidence D]